Sulfur metabolism - Haliovirga abyssi
KEGG pathway haby00920
Organism: Haliovirga abyssi (Prokaryotes > Bacteria > Fusobacteriota > Haliovirga)
The steps and any description are KEGG's general ones. This genome's genes are matched to them by orthology.
Class: Metabolism > Energy metabolism

[Cysteine biosynthesis, serine => cysteine (module M00021, complete in this genome)]
(1) L-Serine => O-Acetyl-L-serine. L-Serine + Acetyl-CoA <=> O-Acetyl-L-serine + CoA (R00586, EC 2.3.1.30). Catalysed by serine O-acetyltransferase: HLVA_17470.
(2) O-Acetyl-L-serine + Hydrogen sulfide => L-Cysteine. O-Acetyl-L-serine + Hydrogen sulfide <=> L-Cysteine + Acetate (R00897, EC 2.5.1.47). Catalysed by cysteine synthase: cysK2 (HLVA_18040).

[Further reactions]
- 3'-Phosphoadenylyl sulfate => Adenylyl sulfate. 3'-Phosphoadenylyl sulfate + H2O <=> Adenylyl sulfate + Orthophosphate (R00508, EC 3.1.3.7). Catalysed by bifunctional oligoribonuclease and PAP phosphatase NrnA: HLVA_15490.
- L-Homoserine => O-Succinyl-L-homoserine. Succinyl-CoA + L-Homoserine <=> CoA + O-Succinyl-L-homoserine (R01777, EC 2.3.1.46). Catalysed by homoserine O-acetyltransferase/O-succinyltransferase: metX (HLVA_00840).

[Modules complete in this genome]
- Cysteine biosynthesis, serine => cysteine (M00021)
